Vesicle trafficking > post-Golgi trafficking > vesicle tethering > RAB-GTPase membrane association > RAB-GTPase geranylgeranyltransferase (RGT) complex > accessory subunit
Beta vulgaris, MapMan bin assignment (PLAZA 5.0)

Identifier: 22.3.4.4.1.3
Parent bin: Vesicle trafficking > post-Golgi trafficking > vesicle tethering > RAB-GTPase membrane association > RAB-GTPase geranylgeranyltransferase (RGT) complex

Genes assigned to this bin (1):
- EL10Ac8g19196
